A KEGG organism pathway
Organism: Algihabitans albus (Prokaryotes > Bacteria > Alphaproteobacteria > Algihabitans)
The steps and any description are KEGG's general ones. This genome's genes are matched to them by orthology.
Only part of this genome's gene assignments is listed here.

## Reactions
- Links (R)-2,3-Dihydroxypropane-1-sulfonate and (2R)-3-Sulfolactate. (R)-2,3-Dihydroxypropane-1-sulfonate + 2 NAD+ + H2O <=> (2R)-3-Sulfolactate + 2 NADH + 2 H+ (R09545, EC 1.1.1.308). Catalysed by sulfopropanediol 3-dehydrogenase: hisD (ABWI00_10705), hisD (ABWI00_19820).
- (2R)-3-Sulfolactate <=> 3-Sulfopyruvate. (2R)-3-Sulfolactate + NAD+ <=> 3-Sulfopyruvate + NADH + H+ (R07136, EC 1.1.1.37). Catalysed by malate dehydrogenase: mdh (ABWI00_15025).

Name of this pathway: Sulfoquinovose metabolism - Algihabitans albus
KEGG pathway aalu00566
